# Oxidative phosphorylation - Vibrio breoganii
KEGG pathway vbr00190
Organism: Vibrio breoganii (Prokaryotes > Bacteria > other Gammaproteobacteria > Vibrio)
Genes are placed on KEGG's reference pathway by orthology. The organism may not use every step.
Class: Metabolism > Energy metabolism

Reactions
- Succinate + Quinone => Fumarate + Hydroquinone. Quinone + Succinate <=> Hydroquinone + Fumarate (R02164, EC 1.3.5.1). Catalysed by succinate dehydrogenase flavoprotein subunit: A6E01_09220; succinate dehydrogenase iron-sulfur subunit: A6E01_09215; succinate dehydrogenase cytochrome b subunit: A6E01_09230; succinate dehydrogenase membrane anchor subunit: A6E01_09225; succinate dehydrogenase flavoprotein subunit: A6E01_12005; succinate dehydrogenase iron-sulfur subunit: A6E01_12010; succinate dehydrogenase subunit C: A6E01_12015.

Other genes on the map
- A6E01_04985: NADH dehydrogenase [K03885; EC 1.6.5.9]

Modules complete in this genome
- Fumarate reductase, prokaryotes (M00150)
- Cytochrome c oxidase, cbb3-type (M00156)
- Cytochrome bd ubiquinol oxidase (M00153)
- Succinate dehydrogenase, prokaryotes (M00149)
- Cytochrome bc1 complex respiratory unit (M00151)
- Cytochrome c oxidase, prokaryotes (M00155)
- F-type ATPase, prokaryotes and chloroplasts (M00157)
